Carbohydrate-active enzymes of one genome, by CAZy family (locus or protein name [GenBank protein]).
Glycoside Hydrolases (GH) in 29 proteins; GlycosylTransferases (GT) in 51 proteins; Polysaccharide Lyases (PL) in 5 proteins; Carbohydrate Esterases (CE) in 4 proteins; Auxiliary Activitys (AA) in 1 proteins; Carbohydrate-Binding Modules (CBM) in 8 proteins

GH3
  GN234_11425 (BglX) [QKS82522.1]
  GN234_08760 (NagZ) [QKS82026.1]
GH13
  GN234_02400 [QKS80856.1]
  GN234_07655 [QKS81821.1]
  GN234_07650 (TreS) [QKS81820.1]
GH15
  GN234_27580 [QKS85467.1]
GH19
  GN234_12325 [QKS82685.1]
  GN234_08430 [QKS81966.1]
GH23
  GN234_09750 [QKS82209.1]
  GN234_09145 [QKS82097.1]
  GN234_19790 [QKS84067.1]
  GN234_08825 [QKS82037.1]
GH23+CBM50+CBM50
  GN234_05595 [QKS81450.1]
GH32
  GN234_00720 [QKS80553.1]
GH37
  GN234_00815 (TreA) [QKS85884.1]
GH68
  GN234_21905 [QKS84449.1]
GH73
  GN234_10495 (FlgJ) [QKS82350.1]
GH77
  GN234_02405 (MalQ) [QKS80857.1]
GH102
  GN234_20415 [QKS84179.1]
GH103
  GN234_22115 [QKS84485.1]
  GN234_22075 (MltB) [QKS84479.1]
GH186
  GN234_16170 [QKS83392.1]
  GN234_12915 [QKS82796.1]
GHnc
  GN234_26895 (MltG) [QKS85345.1]
  GN234_22080 [QKS84480.1]
GT2
  GN234_28570 [QKS85643.1]
  GN234_28190 [QKS85570.1]
  GN234_13485 [QKS82901.1]
  GN234_11060 [QKS82453.1]
  GN234_10415 [QKS82335.1]
  GN234_16165 (MdoH) [QKS83391.1]
  GN234_28195 [QKS85571.1]
  GN234_02695 [QKS80913.1]
  GN234_09860 [QKS82229.1]
  GN234_28610 [QKS85650.1]
  GN234_15790 [QKS83319.1]
  GN234_24010 [QKS84824.1]
  GN234_10475 [QKS82346.1]
  GN234_17360 (PgaC) [QKS83612.1]
GT2+GT2+GTnc
  GN234_10480 [QKS82347.1]
GT4
  GN234_15560 [QKS83279.1]
  GN234_18520 [QKS83829.1]
  GN234_24650 [QKS84936.1]
  GN234_18515 [QKS83828.1]
  GN234_18545 [QKS83834.1]
  GN234_18510 [QKS83827.1]
  GN234_28205 [QKS85573.1]
  GN234_15615 [QKS83290.1]
  GN234_15585 [QKS83284.1]
  GN234_18550 [QKS83835.1]
GT4+GT2
  GN234_28580 [QKS85645.1]
GT5
  GN234_02415 (GlgA) [QKS80859.1]
GT9
  GN234_15620 (WaaC) [QKS83291.1]
  GN234_15625 (WaaF) [QKS83292.1]
GT19
  GN234_12550 (LpxB) [QKS82727.1]
GT28
  GN234_23855 (MurG) [QKS84797.1]
GT30
  GN234_15500 [QKS83270.1]
GT35
  GN234_16290 [QKS83415.1]
GT44
  GN234_14915 [QKS83161.1]
GT51
  GN234_16015 [QKS83363.1]
  GN234_22925 (MrcB) [QKS84631.1]
GT73
  GN234_12330 (fragment) [QKS85973.1]
GT104
  GN234_09660 (EarP) [QKS82191.1]
GT119
  GN234_23850 (FtsW) [QKS84796.1]
  GN234_22070 (RodA) [QKS86029.1]
GT121
  GN234_15550 [QKS83277.1]
  GN234_28200 [QKS85572.1]
GTnc
  GN234_03980 [QKS81152.1]
  GN234_04500 [QKS81248.1]
  GN234_28540 [QKS85637.1]
  GN234_15570 [QKS83281.1]
  GN234_09900 (PseG) [QKS82237.1]
GTnc+GT2
  GN234_28600 [QKS85648.1]
PL5
  GN234_23980 [QKS84819.1]
PL7
  GN234_20490 [QKS84193.1]
  GN234_20495 [QKS84194.1]
  GN234_20500 [QKS84195.1]
  GN234_29280 [QKS85774.1]
CE4
  GN234_26140 (PuuE) [QKS85204.1]
CE4+GH153
  GN234_17365 (PgaB) [QKS83613.1]
CE9
  GN234_24255 (NagA) [QKS84868.1]
CE11
  GN234_23885 [QKS84803.1]
AA10+CBM73
  GN234_15955 (GbpA) [QKS83351.1]
CBM48+GH13
  GN234_02390 (GlgX) [QKS80854.1]
  GN234_02410 (TreZ) [QKS80858.1]
  GN234_07645 (GlgB) [QKS81819.1]
CBM50
  GN234_15350 [QKS83242.1]
  GN234_17990 [QKS83726.1]
  GN234_12465 [QKS82711.1]

This is Pseudomonas bijieensis L22-9.